2711221.3 (emmamglass/ProbioticsAndWomensHealth): Biosynthesis of unsaturated fatty acids
Organism: Vibrio ziniensis
3 reactions and 18 genes.
The model file names no subsystems; reactions are grouped by the subsystem or pathway that their identifiers have in BiGG, VMH, KEGG or MetaCyc, so a group may be only a fragment of its pathway.
Identifiers like vas:GT360_18125 are KEGG genes, often of other species, which seem to stand in for this genome's matching genes.

1. rxn07573 (rxn07573_c), EC 1.1.1.-
   3-Oxostearoyl-CoA + NADPH + H+ ⇌ 3-Hydroxystearoyl-CoA + NADP  (cytosol)
   Genes: vas:GT360_18125 or dwd:DSCW_59070 or vtu:IX91_16590 or nmk:CHR53_22240 or thr:TRQ7_05995 or psal:PSLF89_295 or hbu:Hbut_0291 or vfu:vfu_A01308 or vtu:IX91_17090 or fll:EI427_03530 or cpip:CJF12_03990 or ilo:IL0093 or rbar:AWN76_018390 or csg:Cylst_3156 or plw:D5F53_31075 or vex:VEA_003354

2. rxn07725 (rxn07725_c), EC 4.2.1.-
   (6Z,9Z,12Z,15Z,18Z,21Z)-3-Hydroxytetracosahexa-6,9,12,15,18,21- enoyl-CoA ⇌ (2E,6Z,9Z,12Z,15Z,18Z,21Z)-Tetracosahepta-2,6,9,12,15,18,21-enoyl- CoA + H2O  (cytosol)
   Genes: vfl:AL536_20400 or vfl:AL536_15880

3. rxn07741 (rxn07741_c), EC 4.2.1.-
   (6Z,9Z,12Z,15Z,18Z)-3-Hydroxytetracosapenta-6,9,12,15,18-enoyl-CoA ⇌ (2E,6Z,9Z,12Z,15Z,18Z)-Tetracosahexa-2,6,9,12,15,18-enoyl-CoA + H2O  (cytosol)
   Genes: vfl:AL536_20400 or vfl:AL536_15880